One subsystem of Path2Models BMID000000140999, a genome-scale metabolic model of Glaciecola sp. (strain 4H-3-7+YE-5): 12 reactions and 23 genes.
The model assigns no subsystems; reactions are grouped by the KEGG pathway of their KEGG reaction, so a group may be only a fragment of its pathway. Arrows are two-way because the pipeline did not curate directions.

1. R07899, EC 2.3.1.16
   CoA + OPC4-3-ketoacyl-CoA <-> acetyl-CoA(4-) + jasmonoyl-CoA  (intracellular)
   Genes: Glaag_0393 or Glaag_2669 or Glaag_4106 or MetaCyc_GH3Q_2082_MONOMER or MetaCyc_GH3Q_2732_MONOMER or MetaCyc_GH3Q_4185_MONOMER

2. R07902, EC 3.1.2.20, 3.2.1.-
   H2O + jasmonoyl-CoA <-> H(+) + CoA + (+)-7-iso-jasmonate  (intracellular)
   Genes: MetaCyc_GH3Q_2281_MONOMER

3. R07895, EC 2.3.1.16
   CoA + OPC6-3-ketoacyl-CoA <-> acetyl-CoA(4-) + OPC4-CoA  (intracellular)
   Genes: Glaag_0393 or Glaag_2669 or Glaag_4106 or MetaCyc_GH3Q_2082_MONOMER or MetaCyc_GH3Q_2732_MONOMER or MetaCyc_GH3Q_4185_MONOMER

4. R07891, EC 2.3.1.16
   CoA + OPC8-3-ketoacyl-CoA <-> acetyl-CoA(4-) + OPC6-CoA  (intracellular)
   Genes: Glaag_0393 or Glaag_2669 or Glaag_4106 or MetaCyc_GH3Q_2082_MONOMER or MetaCyc_GH3Q_2732_MONOMER or MetaCyc_GH3Q_4185_MONOMER

5. R07859, EC 3.1.1.4
   alpha-linolenate + 1-acylglycerophosphocholine <-> a 1,2-diacyl-sn-glycero-3-phosphocholine + H2O  (intracellular)
   Genes: Glaag_2180

6. R07860, EC 3.1.1.32
   2-acylglycerophosphocholine + alpha-linolenate <-> a 1,2-diacyl-sn-glycero-3-phosphocholine + H2O  (intracellular)
   Genes: Glaag_2180

7. R07889, EC 4.2.1.17, 4.2.1.74
   H2O + OPC8-trans-2-enoyl-CoA <-> OPC8-3-hydroxyacyl-CoA  (intracellular)
   Genes: MetaCyc_GH3Q_383_MONOMER or MetaCyc_GH3Q_416_MONOMER or MetaCyc_GH3Q_680_MONOMER or MetaCyc_GH3Q_1440_MONOMER or MetaCyc_GH3Q_1515_MONOMER or MetaCyc_GH3Q_1596_MONOMER or MetaCyc_GH3Q_3088_MONOMER or MetaCyc_GH3Q_3536_MONOMER or MetaCyc_GH3Q_3871_MONOMER or MetaCyc_GH3Q_3966_MONOMER or MetaCyc_GH3Q_4020_MONOMER

8. R07890, EC 1.1.1.211, 1.1.1.35
   H(+) + NADH(2-) + OPC8-3-ketoacyl-CoA <-> OPC8-3-hydroxyacyl-CoA + NAD(+)  (intracellular)
   Genes: MetaCyc_GH3Q_408_MONOMER or MetaCyc_GH3Q_2081_MONOMER or MetaCyc_GH3Q_2525_MONOMER or MetaCyc_GH3Q_3975_MONOMER

9. R07894, EC 1.1.1.211, 1.1.1.35
   H(+) + NADH(2-) + OPC6-3-ketoacyl-CoA <-> OPC6-3-hydroxyacyl-CoA + NAD(+)  (intracellular)
   Genes: MetaCyc_GH3Q_408_MONOMER or MetaCyc_GH3Q_2081_MONOMER or MetaCyc_GH3Q_2525_MONOMER or MetaCyc_GH3Q_3975_MONOMER

10. R07893, EC 4.2.1.17, 4.2.1.74
   H2O + OPC6-trans-2-enoyl-CoA <-> OPC6-3-hydroxyacyl-CoA  (intracellular)
   Genes: MetaCyc_GH3Q_383_MONOMER or MetaCyc_GH3Q_416_MONOMER or MetaCyc_GH3Q_680_MONOMER or MetaCyc_GH3Q_1440_MONOMER or MetaCyc_GH3Q_1515_MONOMER or MetaCyc_GH3Q_1596_MONOMER or MetaCyc_GH3Q_3088_MONOMER or MetaCyc_GH3Q_3536_MONOMER or MetaCyc_GH3Q_3871_MONOMER or MetaCyc_GH3Q_3966_MONOMER or MetaCyc_GH3Q_4020_MONOMER

11. R07898, EC 1.1.1.211, 1.1.1.35
   H(+) + NADH(2-) + OPC4-3-ketoacyl-CoA <-> OPC4-3-hydroxyacyl-CoA + NAD(+)  (intracellular)
   Genes: MetaCyc_GH3Q_408_MONOMER or MetaCyc_GH3Q_2081_MONOMER or MetaCyc_GH3Q_2525_MONOMER or MetaCyc_GH3Q_3975_MONOMER

12. R07897, EC 4.2.1.17, 4.2.1.74
   H2O + OPC4-trans-2-enoyl-CoA <-> OPC4-3-hydroxyacyl-CoA  (intracellular)
   Genes: MetaCyc_GH3Q_383_MONOMER or MetaCyc_GH3Q_416_MONOMER or MetaCyc_GH3Q_680_MONOMER or MetaCyc_GH3Q_1440_MONOMER or MetaCyc_GH3Q_1515_MONOMER or MetaCyc_GH3Q_1596_MONOMER or MetaCyc_GH3Q_3088_MONOMER or MetaCyc_GH3Q_3536_MONOMER or MetaCyc_GH3Q_3871_MONOMER or MetaCyc_GH3Q_3966_MONOMER or MetaCyc_GH3Q_4020_MONOMER

Subsystem: alpha-Linolenic acid metabolism